L-cysteine biosynthesis in Saccharopolyspora erythraea NRRL 2338

Class: Amino-acid biosynthesis. Proteins placed by automatic annotation (unreviewed entries).

Sub-pathway: L-cysteine from L-homocysteine and L-serine
Step 1 of 2: cystathionine beta-synthase (EC 4.2.1.22). Genes: cysM2 (SACE_0899, A4F858)
  L-homocysteine + L-serine = L,L-cystathionine + H2O [RHEA:10112]
